Organism: Altericroceibacterium endophyticum. Proteins placed by automatic annotation (unreviewed entries).

Member: UDP-N-acetylglucosamine diphosphorylase (EC 2.7.7.23); glucosamine-1-phosphate N-acetyltransferase (EC 2.3.1.157). Genes: glmU (GRI91_13460, A0A6I4T7V0)
  N-acetyl-alpha-D-glucosamine 1-phosphate + UTP + H(+) = UDP-N-acetyl-alpha-D-glucosamine + diphosphate [RHEA:13509]
  alpha-D-glucosamine 1-phosphate + acetyl-CoA = N-acetyl-alpha-D-glucosamine 1-phosphate + CoA + H(+) [RHEA:13725]

Pathway: LPS lipid A biosynthesis (bacterial outer membrane biogenesis) in Altericroceibacterium endophyticum.
